Archaeosine-tRNA biosynthesis in Halobellus salinus

Class: tRNA modification. Proteins placed by automatic annotation (unreviewed entries).

Member: tRNA-guanine(15) transglycosylase (EC 2.4.2.48). Genes: tgtA (GCM10008995_13700, A0A830EAB6)
  guanosine(15) in tRNA + 7-cyano-7-carbaguanine = 7-cyano-7-carbaguanosine(15) in tRNA + guanine [RHEA:43164]
Other members. Genes: GCM10008995_13710 (A0A830ESB5)
